One subsystem of AGORA2 Colibacter massiliensis DSM 103304, a genome-scale metabolic model of Colibacter massiliensis DSM 103304, version 2.01: 5 reactions and 7 genes.

1. glutamate racemase, EC 5.1.1.3
   D-Glutamate ⇌ L-glutamate  (cytosol)
   Genes: BQ2674_RS02685

2. Glutamine Synthetase, EC 6.3.1.2
   ATP + L-glutamate + Ammonium → ADP + L-glutamine + H+ + phosphate  (cytosol)
   Genes: BQ2674_RS01380

3. glutaminase, EC 1.4.1.13, 1.4.7.1, 3.5.1.2, 3.5.1.38, 4.3.3.6, 6.3.4.2, 6.3.5.2, 6.3.5.4, 6.3.5.5
   L-glutamine + H2O → L-glutamate + Ammonium  (cytosol)
   Genes: BQ2674_RS02355 or BQ2674_RS06180 or BQ2674_RS06185

4. Glutamate Decarboxylase, EC 4.1.1.15
   L-glutamate + H+ → 4-Aminobutanoate + CO2  (cytosol)
   Genes: BQ2674_RS06305

5. glutamate dehydrogenase (NADP), EC 1.4.1.4
   L-glutamate + H2O + NADP+ ⇌ 2-Oxoglutarate + H+ + NADPH + Ammonium  (cytosol)
   Genes: BQ2674_RS04025

Subsystem: Glutamate metabolism